Vibrio_splendidus_S51_bc46_testmultiplegenomes (TheMEMOLab/SalmonMicrobialGenomeAtlas_SMGA): Lysine metabolism
Organism: Vibrio splendidus
10 reactions and 7 genes.

1. dihydrodipicolinate synthase (DHDPS)
   L-Aspartate 4-semialdehyde + Pyruvate -> 2,3-Dihydrodipicolinate + 2 Water + proton  (cytosol)
   Genes: Vibrio_splendidus_S51_bc46__testmultiplegenomes.RAST.CDS.2380

2. dihydrodipicolinate reductase (NADPH) (DHDPRy), EC 1.3.1.26
   2,3-Dihydrodipicolinate + proton + Nicotinamide adenine dinucleotide phosphate - reduced -> Nicotinamide adenine dinucleotide phosphate + 2,3,4,5-Tetrahydrodipicolinate  (cytosol)
   Genes: Vibrio_splendidus_S51_bc46__testmultiplegenomes.RAST.CDS.480

3. 2,3,4,5-Tetrahydrodipicolinate:NAD+ oxidoreductase (THDPOR)
   Nicotinamide adenine dinucleotide + 2,3,4,5-Tetrahydrodipicolinate <-> 2,3-Dihydrodipicolinate + proton + Nicotinamide adenine dinucleotide - reduced  (cytosol)
   Genes: Vibrio_splendidus_S51_bc46__testmultiplegenomes.RAST.CDS.480

4. tetrahydrodipicolinate succinylase (THDPS), EC 2.3.1.117
   Water + Succinyl-CoA + 2,3,4,5-Tetrahydrodipicolinate -> Coenzyme A + N-Succinyl-2-L-amino-6-oxoheptanedioate  (cytosol)
   Genes: Vibrio_splendidus_S51_bc46__testmultiplegenomes.RAST.CDS.674

5. succinyldiaminopimelate transaminase (SDPTA), EC 2.6.1.17
   2-Oxoglutarate + N-Succinyl-LL-2,6-diaminoheptanedioate <-> L-glutamate + N-Succinyl-2-L-amino-6-oxoheptanedioate  (cytosol)

6. L-2-Amino-6-oxopimelate conversion to 2,3,4,5-Tetrahydrodipicolinate (spontaneous) (L2A6ODs)
   L-2-Amino-6-oxopimelate -> Water + proton + 2,3,4,5-Tetrahydrodipicolinate  (cytosol)

7. succinyl-diaminopimelate desuccinylase (SDPDS), EC 3.5.1.18
   Water + N-Succinyl-LL-2,6-diaminoheptanedioate -> LL-2,6-Diaminoheptanedioate + Succinate  (cytosol)
   Genes: Vibrio_splendidus_S51_bc46__testmultiplegenomes.RAST.CDS.2376

8. diaminopimelate epimerase (DAPE), EC 5.1.1.7
   LL-2,6-Diaminoheptanedioate <-> meso-2,6-Diaminoheptanedioate  (cytosol)
   Genes: Vibrio_splendidus_S51_bc46__testmultiplegenomes.RAST.CDS.3074

9. diaminopimelate decarboxylase (DAPDC), EC 4.1.1.20
   meso-2,6-Diaminoheptanedioate + proton -> Carbon dioxide + L-lysine  (cytosol)
   Genes: Vibrio_splendidus_S51_bc46__testmultiplegenomes.RAST.CDS.3075

10. Lysine 2,3-aminomutase (EC 5.4.3.2) (LYSAM)
   L-lysine <-> (3S)-3,6-Diaminohexanoate  (cytosol)
   Genes: Vibrio_splendidus_S51_bc46__testmultiplegenomes.RAST.CDS.267

Genes: Vibrio_splendidus_S51_bc46__testmultiplegenomes.RAST.CDS.3075, Vibrio_splendidus_S51_bc46__testmultiplegenomes.RAST.CDS.3074, Vibrio_splendidus_S51_bc46__testmultiplegenomes.RAST.CDS.480, Vibrio_splendidus_S51_bc46__testmultiplegenomes.RAST.CDS.2380, Vibrio_splendidus_S51_bc46__testmultiplegenomes.RAST.CDS.267, Vibrio_splendidus_S51_bc46__testmultiplegenomes.RAST.CDS.2376, Vibrio_splendidus_S51_bc46__testmultiplegenomes.RAST.CDS.674